AMP biosynthesis via de novo pathway in Chloropsis hardwickii

Class: Purine metabolism. Proteins placed by automatic annotation (unreviewed entries).

Sub-pathway: AMP from IMP
Step 1 of 2: adenylosuccinate synthase (EC 6.3.4.4). Genes: Adss (CHLHAR_R13777, A0A850UPP9), Adssl1a (CHLHAR_R09090, A0A850UTU6)
  IMP + L-aspartate + GTP = N(6)-(1,2-dicarboxyethyl)-AMP + GDP + phosphate + 2 H(+) [RHEA:15753]
Step 2 of 2: adenylosuccinate lyase (EC 4.3.2.2). Genes: Adsl (CHLHAR_R07359, A0A850ULU1)
  (2S)-2-[5-amino-1-(5-phospho-beta-D-ribosyl)imidazole-4-carboxamido]succinate = 5-amino-1-(5-phospho-beta-D-ribosyl)imidazole-4-carboxamide + fumarate [RHEA:23920]
  N(6)-(1,2-dicarboxyethyl)-AMP = fumarate + AMP [RHEA:16853]
